Pathway: Basal transcription factors - Haloplanus rallus
KEGG pathway hra03022
Organism: Haloplanus rallus (Prokaryotes > Archaea > Methanobacteriota > Haloplanus)
Genes are placed on KEGG's reference pathway by orthology. The organism may not use every step.
Class: Genetic Information Processing > Transcription

Genes:
- EI982_00130: transcription initiation factor IIB family protein [K03124]
- EI982_00765: transcription initiation factor IIB family protein [K03124]
- EI982_01195: transcription initiation factor IIB 2 [K03124]
- EI982_04320: transcription initiation factor IIB [K03124]
- EI982_06545: transcription initiation factor IIB [K03124]
- EI982_07970: transcription initiation factor IIB [K03124]
- EI982_12940: transcription initiation factor IIB [K03124]
- EI982_13190: transcription initiation factor IIB family protein [K03124]
- EI982_17265: transcription initiation factor IIB [K03124]
- EI982_17860: transcription initiation factor IIB [K03124]
- EI982_13800: TATA-box-binding protein [K03120]
- EI982_14990: TATA-box-binding protein [K03120]
- EI982_08950: transcription factor [K03136]
- EI982_14985: DEAD/DEAH box helicase [K10843; EC 5.6.2.4]
- EI982_12630: ATP-dependent DNA helicase [K10844; EC 5.6.2.3]
- EI982_16440: ATP-dependent DNA helicase [K10844; EC 5.6.2.3]
